Organism: Marchantia polymorpha
Source: MapMan bin assignment (PLAZA 5.0)

Genes assigned to this bin (1):
- Mapoly0019s0080

MapMan bin: RNA processing > RNA surveillance > exosome complex > associated co-factor activities > Nuclear Exosome Targeting (NEXT) activation complex > component RBM7
Identifier: 16.4.1.2.3.2
Parent bin: RNA processing > RNA surveillance > exosome complex > associated co-factor activities > Nuclear Exosome Targeting (NEXT) activation complex
